Organism: Bradyrhizobium valentinum. Proteins placed by automatic annotation (unreviewed entries).

Sub-pathway: pyridoxine 5'-phosphate from D-erythrose 4-phosphate
Step 4 of 5: 4-hydroxythreonine-4-phosphate dehydrogenase (EC 1.1.1.262). Genes: pdxA (CP49_03080, A0A0R3LC75)
  4-(phosphooxy)-L-threonine + NAD(+) = 3-amino-2-oxopropyl phosphate + CO2 + NADH [RHEA:32275]
Step 5 of 5: pyridoxine 5'-phosphate synthase (EC 2.6.99.2). Genes: pdxJ (CP49_06125, A0A0R3LUR9)
  3-amino-2-oxopropyl phosphate + 1-deoxy-D-xylulose 5-phosphate = pyridoxine 5'-phosphate + phosphate + 2 H2O + H(+) [RHEA:15265]

Pathway: pyridoxine 5'-phosphate biosynthesis (cofactor biosynthesis) in Bradyrhizobium valentinum.
